Organism: Spirodela polyrhiza
Source: MapMan bin assignment (PLAZA 5.0)

Genes assigned to this bin (3):
- Spipo5G0068500
- Spipo12G0000900
- Spipo10G0048300

MapMan bin: Protein biosynthesis > translation initiation > mRNA loading > mRNA unwinding factor (eIF4A)
Identifier: 17.4.2.1
Parent bin: Protein biosynthesis > translation initiation > mRNA loading
